L-threonine degradation via oxydo-reductase pathway in Streptomyces dysideae

Class: Amino-acid degradation. Proteins placed by automatic annotation (unreviewed entries).

Sub-pathway: glycine from L-threonine
Step 1 of 2: L-threonine 3-dehydrogenase (EC 1.1.1.103). Genes: tdh (AQJ91_20430, A0A101UYR1)
  L-threonine + NAD(+) = (2S)-2-amino-3-oxobutanoate + NADH + H(+) [RHEA:13161]
Step 2 of 2: glycine C-acetyltransferase (EC 2.3.1.29). Genes: kbl (AQJ91_20425, A0A117S071)
  glycine + acetyl-CoA = (2S)-2-amino-3-oxobutanoate + CoA [RHEA:20736]
